Organism: Paenirhodobacter populi. Proteins placed by automatic annotation (unreviewed entries).

Sub-pathway: L-ornithine and urea from L-arginine
Step 1 of 1: arginase (EC 3.5.3.1). Genes: rocF (D2T33_09000, A0A443IVR3)
  L-arginine + H2O = urea + L-ornithine [RHEA:20569]

Pathway: urea cycle (nitrogen metabolism) in Paenirhodobacter populi.
